A KEGG organism pathway
Organism: Litorivicinus lipolyticus (Prokaryotes > Bacteria > other Gammaproteobacteria > Litorivicinus)
The steps and any description are KEGG's general ones. This genome's genes are matched to them by orthology.

Genes:
  GH975_00480: RNA pyrophosphohydrolase [K08311; EC 3.6.1.-]
  GH975_04290: Rne/Rng family ribonuclease [K08300; EC 3.1.26.12]
  GH975_08080: DEAD/DEAH box helicase [K03732; EC 5.6.2.7]
  GH975_05045: phosphopyruvate hydratase [K01689; EC 4.2.1.11]
  pnp (GH975_02455): polyribonucleotide nucleotidyltransferase [K00962; EC 2.7.7.8]
  GH975_02535: DEAD/DEAH box helicase [K11927; EC 5.6.2.7]
  rnr (GH975_02090): ribonuclease R [K12573; EC 3.1.13.1]
  GH975_02545: DEAD/DEAH box helicase [K05592; EC 5.6.2.7]
  rho (GH975_00210): transcription termination factor Rho [K03628]
  GH975_06040: MBL fold metallo-hydrolase [K12574; EC 3.1.-.-]
  dnaK (GH975_01900): molecular chaperone DnaK [K04043]
  groL (GH975_02860): chaperonin GroEL [K04077; EC 5.6.1.7]
  hfq (GH975_11590): RNA chaperone Hfq [K03666]
  pcnB (GH975_11030): polynucleotide adenylyltransferase PcnB [K00970; EC 2.7.7.19]

This pathway is RNA degradation - Litorivicinus lipolyticus.
KEGG pathway llp03018
Class: Genetic Information Processing > Folding, sorting and degradation
